L-glutamate biosynthesis via GLT pathway in Gossypium lobatum

Class: Amino-acid biosynthesis. Proteins placed by automatic annotation (unreviewed entries).

Sub-pathway: L-glutamate from 2-oxoglutarate and L-glutamine (NAD(+) route)
Step 1 of 1: glutamate synthase (NADH) (EC 1.4.1.14). Genes: Golob_009030 (A0A7J8MHM8)
  2 L-glutamate + NAD(+) = L-glutamine + 2-oxoglutarate + NADH + H(+) [RHEA:13753]
